starch biosynthesis

Organism: Brassica rapa FPsc
Source: Brapa_fpscCyc enzyme list, placed on PMN pathways by enzyme name (computationally predicted pathway/genome database)

Identifier: PWY-622
Pathway class: Glycogen and Starch Biosynthesis
Part of: superpathway of sucrose and starch metabolism I (non-photosynthetic tissue)
Linked pathways: 3-phospho-D-glycerate -> Calvin-Benson-Bassham cycle; β-D-fructofuranose 6-phosphate -> Calvin-Benson-Bassham cycle; starch -> starch degradation II
Expected taxonomic range: Rhodophyta; Cyanobacteriota; Viridiplantae
Evidence in the reference record: experimental
References: PMID 10929100, 18400487, 23393426, 18815382, 11208806, 21185717, 12239416

Summary (from the reference record of this pathway):
General Background Glycogen and starch, megadalton-sized glucose polymers, are the major reservoir of readily available energy and carbon compounds in most living organisms, ranging from archaea, eubacteria and yeasts, up to higher eukaryotes including plants and animals. Only parasites seem to lack enzymes for the metabolism of these compounds [PMID 12175798]. The linkages between the glucose units in glycogen are comprised of approximately 90% α-1,4 linkages, with the remainder being α-1,6 branch glucosyl linkages. The average chain length is about 12 to 14 glucose units. T he structure of starch in higher plants differs from that of glycogen in animals and bacteria in that amylopectin, a major component of starch, has a highly organized structure designated as tandem-cluster structure, in which the structural unit clusters are tandem-linked to form amylopectin molecules. The tandem-cluster structure of amylopectin is considered to be synthesized by concerted reactions catalyzed by three classes of enzymes, i.e. starch synthase, starch branching enzyme and starch debranching enzyme, each of which is composed of multiple isozymes having different contribution to the cluster structure. In contrast, it is generally accepted that glycogen can be synthesized by a single form of glycogen synthase and glycogen branching enzyme in animals and bacteria. Glycogen and starch synthases are classified in two large and distinct famillies: the mammalian and yeast enzymes utilize UDP-α-D-glucose as the glucosyl group donor (see glycogen biosynthesis), while bacterial and plant enzymes prefer ADP-α-D-glucose (see glycogen biosynthesis I (from ADP-D-Glucose) and starch biosynthesis). It has been reported that cyanobacteria synthesize glycogen while red algae produce floridean-starch with structure that is intermediate between starch and glycogen, and that green algae accumulate amylopectin-like polysaccharides. However, some cyanobacteria have distinct α-polyglucans (which were designated as semi-amylopectin), making them a transition point between glycogen and starch biosynthesis [PMID 15695453]. About This Pathway Starch is an α-glucan. Its counter part in animals is glycogen. There are two types of starch: amylose and amylopectin. Amylose contains up to several thousand α-glucosyl units linked almost exclusively in α(1->4) linkage with very few branches of α(1->6) linkage. Amylose accounts for 30% of starch. Amylopectin, on the other hand is a much more branched molecule and contains up to several million glucosyl residues. Amylopectin accounts for 70% of starch. Starch is synthesized in plastids, including chloroplasts in photosynthetic tissues and amyloplasts in non-photosynthetic tissues such as seeds, roots, and tubers. Starch synthesized in chloroplasts of photosynthetic tissues is degraded to hexoses during the dark period. The derived hexoses are exported to the cytosol and used in sucrose synthesis. But the majority of hexoses derived from starch degradation are converted to triose phosphate which is then transported to the cytosol for sucrose synthesis. Sucrose can be readily transported to non-photosynthetic tissues to support plant growth or for starch synthesis in amyloplasts. The starch biosynthesis pathway depicted here includes both chloroplast and amyloplast pathways. The starting point for chloroplast pathway is fructose-6-phosphate, a product of photosynthetic carbon fixation. The starting point for amyloplast pathway is glucose-1-phosphate, a product of sucrose degradation. Studies from potato, pea, and maize indicate that glucose-6-phosphate, in addition to glucose-1-phosphate, can be imported into the amyloplast and can serve as the starting point for starch biosynthesis [PMID 10929100].

Reaction steps:
1. β-D-fructofuranose 6-phosphate <=> α-D-glucose 6-phosphate (EC 5.3.1.9; PGLUCISOM-RXN)
   enzyme: glucose-6-phosphate isomerase, encoded by Brara.I01748, Brara.K01490, Brara.A01467
2. D-glucopyranose 6-phosphate <=> α-D-glucopyranose 1-phosphate (EC 5.4.2.2; PHOSPHOGLUCMUT-RXN)
   enzyme: phosphoglucomutase, encoded by Brara.I03257, Brara.G03004, Brara.B00718, Brara.H02219, Brara.J00743
3. H+ + α-D-glucopyranose 1-phosphate + ATP => ADP-α-D-glucose + diphosphate (EC 2.7.7.27; GLUC1PADENYLTRANS-RXN)
   enzyme: glucose-1-phosphate adenylyltransferase, encoded by Brara.F03020, Brara.I03006, Brara.F03875, Brara.K01380, Brara.G00430, Brara.J00387, Brara.J01659, Brara.D01273
4. ADP-α-D-glucose + a (1→4)-α-D-glucan => ADP + a (1→4)-α-D-glucan (EC 2.4.1.21; GLYCOGENSYN-RXN)
   enzyme: glycogen synthase, encoded by Brara.F02440, Brara.F00785, Brara.F02441, Brara.F02647, Brara.H00946, Brara.H02696, Brara.E03617, Brara.A03907
5. a (1→4)-α-D-glucan => a (1,6)-α-D-glucosyl-(1,4)-α-glucan (EC 2.4.1.18; RXN-14371)
   enzyme: 1,4-alpha-glucan branching enzyme, encoded by Brara.D01810, Brara.J02810, Brara.D02217, Brara.E00842, Brara.E02162
6. n (1,6)-α-D-glucosyl-(1,4)-α-glucan + n H2O => n maltooligosaccharide + n (1,6)-α-D-glucosyl-(1,4)-α-glucan (EC 3.2.1.68; RXN-14380)
   enzyme: Isoamylase, encoded by Brara.C02587, Brara.E00589, Brara.J00172
7. n (1,6)-α-D-glucosyl-(1,4)-α-glucan => n amylopectin (RXN-14374; location: chloroplast stroma)
   no enzyme is linked to this step in the database
8. ADP-α-D-glucose + n (1→4)-α-D-glucan => ADP + n α-amylose (EC 2.4.1.242; RXN-14378)
   no enzyme is linked to this step in the database
   follows step 4
9. n α-amylose => n amylopectin (EC 2.4.1.18; RXN-14372)
   no enzyme is linked to this step in the database
10. n amylopectin + α-amylose => n starch (RXN-14373)
   no enzyme is linked to this step in the database
   follows step 8, 7

Genes (32): Brara.I01748, Brara.K01490, Brara.A01467, Brara.I03257, Brara.G03004, Brara.B00718, Brara.H02219, Brara.J00743, Brara.F03020, Brara.I03006, Brara.F03875, Brara.K01380, Brara.G00430, Brara.J00387, Brara.J01659, Brara.D01273, Brara.F02440, Brara.F00785, Brara.F02441, Brara.F02647, Brara.H00946, Brara.H02696, Brara.E03617, Brara.A03907, Brara.D01810, Brara.J02810, Brara.D02217, Brara.E00842, Brara.E02162, Brara.C02587, Brara.E00589, Brara.J00172
